Glycerophospholipid metabolism in Cryobacterium roopkundense RuG17
Subsystem of EMBL GEMs Cryobacterium roopkundense RuG17, a genome-scale metabolic model of Cryobacterium roopkundense RuG17. It holds 52 reactions and 15 genes.
The model file names no subsystems; reactions are grouped by the subsystem or pathway that their identifiers have in BiGG, VMH, KEGG or MetaCyc, so a group may be only a fragment of its pathway.

- 2-Acyl-sn-glycero-3-phosphoethanolamine (n-C12:0) + ATP + Dodecanoate (n-C12:0) → AMP + Phosphatidylethanolamine (didodecanoyl, n-C12:0) + Diphosphate in the cytosol. 2-acyl-glycerophospho-ethanolamine acyltransferase (n-C12:0), no gene assigned.
- 2-Acyl-sn-glycero-3-phosphoethanolamine (n-C14:0) + ATP + Tetradecanoate (n-C14:0) → AMP + Phosphatidylethanolamine (ditetradecanoyl, n-C14:0) + Diphosphate in the cytosol. 2-acyl-glycerophospho-ethanolamine acyltransferase (n-C14:0), no gene assigned.
- 2-Acyl-sn-glycero-3-phosphoethanolamine (n-C14:1) + ATP + Tetradecenoate (n-C14:1) → AMP + Phosphatidylethanolamine (ditetradec-7-enoyl, n-C14:1) + Diphosphate in the cytosol. 2-acyl-glycerophospho-ethanolamine acyltransferase (n-C14:1), no gene assigned.
- 2-Acyl-sn-glycero-3-phosphoglycerol (n-C12:0) + ATP + Dodecanoate (n-C12:0) → AMP + Phosphatidylglycerol (didodecanoyl, n-C12:0) + Diphosphate in the cytosol. 2-acyl-glycerophospho-glycerol acyltransferase (n-C12:0), no gene assigned.
- 2-Acyl-sn-glycero-3-phosphoglycerol (n-C14:0) + ATP + Tetradecanoate (n-C14:0) → AMP + Phosphatidylglycerol (ditetradecanoyl, n-C14:0) + Diphosphate in the cytosol. 2-acyl-glycerophospho-glycerol acyltransferase (n-C14:0), no gene assigned.
- 2-Acyl-sn-glycero-3-phosphoglycerol (n-C14:1) + ATP + Tetradecenoate (n-C14:1) → AMP + Phosphatidylglycerol (ditetradec-7-enoyl, n-C14:1) + Diphosphate in the cytosol. 2-acyl-glycerophospho-glycerol acyltransferase (n-C14:1), no gene assigned.
- H+ + Cis-hexadec-9-enoyl-[acyl-carrier protein] (n-C16:1) + Phosphate → Acyl carrier protein + Hexadecanoyl-phosphate (n-C16:1) in the cytosol. Acyl-(acyl carrier protein):phosphate acyltransferase (C16:1), no gene assigned.
- H2O + Hexadecanoyl-phosphate (n-C16:1) → 2 H+ + Hexadecenoate (n-C16:1) + Phosphate in the cytosol. Acylphosphatase (C16:1), encoded by WP_035835476.1.
- 2-Acyl-sn-glycero-3-phosphoethanolamine (n-C16:1) + ATP + Hexadecenoate (n-C16:1) → AMP + Phosphatidylethanolamine (dihexadec-9enoyl, n-C16:1) + Diphosphate in the cytosol. 2-acyl-glycerophospho-ethanolamine acyltransferase (n-C16:1), no gene assigned.
- 2-Acyl-sn-glycero-3-phosphoglycerol (n-C16:1) + ATP + Hexadecenoate (n-C16:1) → AMP + Phosphatidylglycerol (dihexadec-9-enoyl, n-C16:1) + Diphosphate in the cytosol. 2-acyl-glycerophospho-glycerol acyltransferase (n-C16:1), no gene assigned.
- H+ + Octadecanoyl-ACP (n-C18:0ACP) + Phosphate → Acyl carrier protein + Octadecanoyl-phosphate (n-C18:0) in the cytosol. Acyl-(acyl carrier protein):phosphate acyltransferase (C18:0), no gene assigned.
- Glycerol 3-phosphate + Octadecanoyl-phosphate (n-C18:0) → 1-octadecanoyl-sn-glycerol 3-phosphate + H+ + Phosphate in the cytosol. Acyl-phosphate:glycerol-3-phosphate acyltransferase (C18:0), no gene assigned.
- 1-octadecanoyl-sn-glycerol 3-phosphate + Octadecanoyl-ACP (n-C18:0ACP) → Acyl carrier protein + 1,2-dioctadecanoyl-sn-glycerol 3-phosphate in the cytosol. 1-octadecanoyl-sn-glycerol 3-phosphate O-acyltransferase (n-C18:0) (EC 2.3.1.51), no gene assigned.
- CTP + H+ + 1,2-dioctadecanoyl-sn-glycerol 3-phosphate → CDP-1,2-dioctadecanoylglycerol + Diphosphate in the cytosol. CDP-diacylglycerol synthetase (n-C18:0) (EC 2.7.7.41), no gene assigned.
- CDP-1,2-dioctadecanoylglycerol + Glycerol 3-phosphate → CMP + H+ + Phosphatidylglycerophosphate (dioctadecanoyl, n-C18:0) in the cytosol. Phosphatidylglycerol synthase (n-C18:0) (EC 2.7.8.5), no gene assigned.
- H2O + Phosphatidylglycerophosphate (dioctadecanoyl, n-C18:0) → Phosphatidylglycerol (dioctadecanoyl, n-C18:0) + Phosphate in the cytosol. Phosphatidylglycerol phosphate phosphatase (n-C18:0) (EC 3.1.3.27), no gene assigned.
- H2O + Octadecanoyl-phosphate (n-C18:0) → 2 H+ + Octadecanoate (n-C18:0) + Phosphate in the cytosol. Acylphosphatase (C18:0), encoded by WP_035835476.1.
- 2-Acyl-sn-glycero-3-phosphoethanolamine (n-C18:0) + ATP + Octadecanoate (n-C18:0) → AMP + Phosphatidylethanolamine (dioctadecanoyl, n-C18:0) + Diphosphate in the cytosol. 2-acyl-glycerophospho-ethanolamine acyltransferase (n-C18:0) (EC 2.3.1.40), no gene assigned.
- H+ + Cis-octadec-11-enoyl-[acyl-carrier protein] (n-C18:1) + Phosphate → Acyl carrier protein + Octadecanoyl-phosphate (n-C18:1) in the cytosol. Acyl-(acyl carrier protein):phosphate acyltransferase (C18:1), no gene assigned.
- H2O + Octadecanoyl-phosphate (n-C18:1) → 2 H+ + Octadecenoate (n-C18:1) + Phosphate in the cytosol. Acylphosphatase (C18:1), encoded by WP_035835476.1.
- 2-Acyl-sn-glycero-3-phosphoethanolamine (n-C18:1) + ATP + Octadecenoate (n-C18:1) → AMP + Phosphatidylethanolamine (dioctadec-11-enoyl, n-C18:1) + Diphosphate in the cytosol. 2-acyl-glycerophospho-ethanolamine acyltransferase (n-C18:1), no gene assigned.
- 2-Acyl-sn-glycero-3-phosphoglycerol (n-C18:1) + ATP + Octadecenoate (n-C18:1) → AMP + Phosphatidylglycerol (dioctadec-11-enoyl, n-C18:1) + Diphosphate in the cytosol. 2-acyl-glycerophospho-glycerol acyltransferase (n-C18:1), no gene assigned.
- 1,2-Diacyl-sn-glycerol (dihexadecanoyl, n-C16:0) + ATP → ADP + H+ + 1,2-dihexadecanoyl-sn-glycerol 3-phosphate in the cytosol. Diacylglycerol kinase (n-C16:0) (EC 2.7.1.107), encoded by WP_052542829.1.
- CTP + H+ + 1,2-dihexadecanoyl-sn-glycerol 3-phosphate → CDP-1,2-dihexadecanoylglycerol + Diphosphate in the cytosol. CDP-diacylglycerol synthetase (n-C16:0) (EC 2.7.7.41), encoded by WP_084141239.1.
- CDP-1,2-dihexadecanoylglycerol + Glycerol 3-phosphate → CMP + H+ + Phosphatidylglycerophosphate (dihexadecanoyl, n-C16:0) in the cytosol. Phosphatidylglycerol synthase (n-C16:0) (EC 2.7.8.5), encoded by WP_052541828.1 or WP_052542192.1.
- H2O + Phosphatidylglycerophosphate (dihexadecanoyl, n-C16:0) → Phosphatidylglycerol (dihexadecanoyl, n-C16:0) + Phosphate in the cytosol. Phosphatidylglycerol phosphate phosphatase (n-C16:0) (EC 3.1.3.27), no gene assigned.
- CDP-1,2-dihexadecanoylglycerol + L-Serine → CMP + H+ + Phosphatidylserine (dihexadecanoyl, n-C16:0) in the cytosol. Phosphatidylserine syntase (n-C16:0) (EC 2.7.8.8), no gene assigned.
- H+ + Phosphatidylserine (dihexadecanoyl, n-C16:0) → CO2 + Phosphatidylethanolamine (dihexadecanoyl, n-C16:0) in the cytosol. Phosphatidylserine decarboxylase (n-C16:0) (EC 4.1.1.65), no gene assigned.
- 2-Acyl-sn-glycero-3-phosphoethanolamine (n-C16:0) + H2O → Sn-Glycero-3-phosphoethanolamine + H+ + Hexadecanoate (n-C16:0) in the cytosol. Lysophospholipase L2 (2-acylglycerophosphoethanolamine, n-C16:0) (EC 3.1.1.5), encoded by WP_035839672.1.
- Sn-Glycero-3-phosphoethanolamine + H2O → Ethanolamine + Glycerol 3-phosphate + H+ in the cytosol. Glycerophosphodiester phosphodiesterase (Glycerophosphoethanolamine) (EC 3.1.4.46), encoded by WP_035835606.1 or WP_035837344.1 or WP_084141162.1 or WP_084141319.1.
- Glycerol 3-phosphate + Palmitoyl-ACP (n-C16:0ACP) → 1-hexadecanoyl-sn-glycerol 3-phosphate + Acyl carrier protein in the cytosol. Glycerol-3-phosphate acyltransferase (C16:0) (EC 2.3.1.15), no gene assigned.
- 1-hexadecanoyl-sn-glycerol 3-phosphate + Palmitoyl-ACP (n-C16:0ACP) → Acyl carrier protein + 1,2-dihexadecanoyl-sn-glycerol 3-phosphate in the cytosol. 1-hexadecanoyl-sn-glycerol 3-phosphate O-acyltransferase (n-C16:0) (EC 2.3.1.51), encoded by WP_035834455.1.
- Glycerol 3-phosphate + NAD+ ⇌ Dihydroxyacetone phosphate + H+ + NADH in the cytosol. Glycerol-3-phosphate dehydrogenase (NAD) (EC 1.1.1.94), encoded by WP_035835145.1 or WP_035837235.1 or WP_035837349.1.
- 2-Acyl-sn-glycero-3-phosphoglycerol (n-C18:0) + H2O → Glycerophosphoglycerol + H+ + Octadecanoate (n-C18:0) in the cytosol. Lysophospholipase L2 (2-acylglycerophosphoglycerol, n-C18:0), no gene assigned.
- Glycerophosphoglycerol + H2O → Glycerol + Glycerol 3-phosphate + H+ in the cytosol. Glycerophosphodiester phosphodiesterase (Glycerophosphoglycerol) (EC 3.1.4.46), encoded by WP_084141162.1 or WP_084141319.1.
- H2O + Phosphatidylethanolamine (didodecanoyl, n-C12:0) → 2-Acyl-sn-glycero-3-phosphoethanolamine (n-C12:0) + Dodecanoate (n-C12:0) + H+ in the periplasm. Phospholipase A1 (phosphatidylethanolamine, n-C12:0) (periplasm), no gene assigned.
- H2O + Phosphatidylethanolamine (ditetradecanoyl, n-C14:0) → 2-Acyl-sn-glycero-3-phosphoethanolamine (n-C14:0) + H+ + Tetradecanoate (n-C14:0) in the periplasm. Phospholipase A1 (phosphatidylethanolamine, n-C14:0) (periplasm), no gene assigned.
- H2O + Phosphatidylethanolamine (ditetradec-7-enoyl, n-C14:1) → 2-Acyl-sn-glycero-3-phosphoethanolamine (n-C14:1) + H+ + Tetradecenoate (n-C14:1) in the periplasm. Phospholipase A1 (phosphatidylethanolamine, n-C14:1) (periplasm), no gene assigned.
- H2O + Phosphatidylethanolamine (dihexadecanoyl, n-C16:0) → 2-Acyl-sn-glycero-3-phosphoethanolamine (n-C16:0) + H+ + Hexadecanoate (n-C16:0) in the periplasm. Phospholipase A1 (phosphatidylethanolamine, n-C16:0) (periplasm) (EC 3.1.1.32), no gene assigned.
- H2O + Phosphatidylethanolamine (dihexadec-9enoyl, n-C16:1) → 2-Acyl-sn-glycero-3-phosphoethanolamine (n-C16:1) + H+ + Hexadecenoate (n-C16:1) in the periplasm. Phospholipase A1 (phosphatidylethanolamine, n-C16:1) (periplasm), no gene assigned.
- H2O + Phosphatidylethanolamine (dioctadecanoyl, n-C18:0) → 2-Acyl-sn-glycero-3-phosphoethanolamine (n-C18:0) + H+ + Octadecanoate (n-C18:0) in the periplasm. Phospholipase A1 (phosphatidylethanolamine, n-C18:0) (periplasm) (EC 3.1.1.32), no gene assigned.
- H2O + Phosphatidylethanolamine (dioctadec-11-enoyl, n-C18:1) → 2-Acyl-sn-glycero-3-phosphoethanolamine (n-C18:1) + H+ + Octadecenoate (n-C18:1) in the periplasm. Phospholipase A1 (phosphatidylethanolamine, n-C18:1) (periplasm), no gene assigned.
- H2O + Phosphatidylglycerol (didodecanoyl, n-C12:0) → 2-Acyl-sn-glycero-3-phosphoglycerol (n-C12:0) + Dodecanoate (n-C12:0) + H+ in the periplasm. Phospholipase A1 (phosphatidylglycerol, n-C12:0) (periplasm), no gene assigned.
- H2O + Phosphatidylglycerol (ditetradecanoyl, n-C14:0) → 2-Acyl-sn-glycero-3-phosphoglycerol (n-C14:0) + H+ + Tetradecanoate (n-C14:0) in the periplasm. Phospholipase A1 (phosphatidylglycerol, n-C14:0) (periplasm), no gene assigned.
- H2O + Phosphatidylglycerol (ditetradec-7-enoyl, n-C14:1) → 2-Acyl-sn-glycero-3-phosphoglycerol (n-C14:1) + H+ + Tetradecenoate (n-C14:1) in the periplasm. Phospholipase A1 (phosphatidylglycerol, n-C14:1) (periplasm), no gene assigned.
- H2O + Phosphatidylglycerol (dihexadec-9-enoyl, n-C16:1) → 2-Acyl-sn-glycero-3-phosphoglycerol (n-C16:1) + H+ + Hexadecenoate (n-C16:1) in the periplasm. Phospholipase A1 (phosphatidylglycerol, n-C16:1) (periplasm), no gene assigned.
- H2O + Phosphatidylglycerol (dioctadecanoyl, n-C18:0) → 2-Acyl-sn-glycero-3-phosphoglycerol (n-C18:0) + H+ + Octadecanoate (n-C18:0) in the periplasm. Phospholipase A1 (phosphatidylglycerol, n-C18:0) (periplasm), no gene assigned.
- H2O + Phosphatidylglycerol (dioctadec-11-enoyl, n-C18:1) → 2-Acyl-sn-glycero-3-phosphoglycerol (n-C18:1) + H+ + Octadecenoate (n-C18:1) in the periplasm. Phospholipase A1 (phosphatidylglycerol, n-C18:1) (periplasm), no gene assigned.
- 5 H+ + 3 NADH + Sulfite → 3 H2O + Hydrogen sulfide + 3 NAD+ in the cytosol. Sulfite reductase, no gene assigned.
- Cardiolipin (tetrahexadecanoyl, n-C16:0) + H2O → H+ + 1,2-dihexadecanoyl-sn-glycerol 3-phosphate + Phosphatidylglycerol (dihexadecanoyl, n-C16:0) in the periplasm. Cardiolipin hydrolase (periplasm, n-C16:0), no gene assigned.
- H2O + 1,2-dihexadecanoyl-sn-glycerol 3-phosphate → 1,2-Diacyl-sn-glycerol (dihexadecanoyl, n-C16:0) + Phosphate in the periplasm. Phosphatidate phosphatase (periplasmic, n-C16:0) (EC 3.1.3.4), no gene assigned.
- 2 Phosphatidylglycerol (dihexadecanoyl, n-C16:0) ⇌ Cardiolipin (tetrahexadecanoyl, n-C16:0) + Glycerol in the periplasm. Cardiolipin synthase (periplasmic, n-C16:0), encoded by WP_035835976.1.

Genes: WP_035834455.1, WP_035835476.1, WP_035835976.1, WP_052542829.1, WP_084141239.1, WP_035835145.1, WP_035837235.1, WP_035837349.1, WP_035835606.1, WP_035837344.1, WP_084141162.1, WP_084141319.1, WP_035839672.1, WP_052541828.1, WP_052542192.1